Thiamine diphosphate biosynthesis in Aurantiacibacter gangjinensis

Class: Cofactor biosynthesis. Proteins placed by automatic annotation (unreviewed entries).

Sub-pathway: thiamine phosphate from 4-amino-2-methyl-5-diphosphomethylpyrimidine and 4-methyl-5-(2-phosphoethyl)-thiazole
Step 1 of 1: thiamine phosphate synthase (EC 2.5.1.3). Genes: thiE (AAW01_01685, A0A0G9MPW6)
  4-methyl-5-(2-phosphooxyethyl)-thiazole + 4-amino-2-methyl-5-(diphosphooxymethyl)pyrimidine + H(+) = thiamine phosphate + diphosphate [RHEA:22328]
  2-(2-carboxy-4-methylthiazol-5-yl)ethyl phosphate + 4-amino-2-methyl-5-(diphosphooxymethyl)pyrimidine + 2 H(+) = thiamine phosphate + CO2 + diphosphate [RHEA:47848]
  2-[(2R,5Z)-2-carboxy-4-methylthiazol-5(2H)-ylidene]ethyl phosphate + 4-amino-2-methyl-5-(diphosphooxymethyl)pyrimidine + 2 H(+) = thiamine phosphate + CO2 + diphosphate [RHEA:47844]

Sub-pathway: thiamine diphosphate from thiamine phosphate
Step 1 of 1: thiamine-phosphate kinase (EC 2.7.4.16). Genes: thiL (AAW01_04860, A0A0G9MVH8)
  thiamine phosphate + ATP = thiamine diphosphate + ADP [RHEA:15913]

Not placed at a step:
Member: phosphomethylpyrimidine synthase (EC 4.1.99.17). Genes: thiC (AAW01_10765, A0A0G9MMG1)
  5-amino-1-(5-phospho-beta-D-ribosyl)imidazole + S-adenosyl-L-methionine = 4-amino-2-methyl-5-(phosphooxymethyl)pyrimidine + CO + 5'-deoxyadenosine + formate + L-methionine + 3 H(+) [RHEA:24840]
Member: thiazole synthase (EC 2.8.1.10). Genes: thiG (AAW01_08230, A0A0G9MNA3)
  [ThiS sulfur-carrier protein]-C-terminal-Gly-aminoethanethioate + 2-iminoacetate + 1-deoxy-D-xylulose 5-phosphate = [ThiS sulfur-carrier protein]-C-terminal Gly-Gly + 2-[(2R,5Z)-2-carboxy-4-methylthiazol-5(2H)-ylidene]ethyl phosphate + 2 H2O + H(+) [RHEA:26297]
Other members. Genes: AAW01_12595 (A0A0G9MK95)
